Organism: Anaerococcus obesiensis. Proteins placed by automatic annotation (unreviewed entries).

Member: acyl phosphate:glycerol-3-phosphate acyltransferase (EC 2.3.1.275). Genes: plsY (I6H46_07990, A0A7T7ZUT2)
  an acyl phosphate + sn-glycerol 3-phosphate = a 1-acyl-sn-glycero-3-phosphate + phosphate [RHEA:34075]
Member: phosphate acyltransferase (EC 2.3.1.274). Genes: plsX (I6H46_06910, A0A7T7ZV16)
  a fatty acyl-[ACP] + phosphate = an acyl phosphate + holo-[ACP] [RHEA:42292]

Pathway: phospholipid metabolism (lipid metabolism) in Anaerococcus obesiensis.
